Protoporphyrin-IX biosynthesis in Flavobacterium caeni

Class: Porphyrin-containing compound metabolism. Proteins placed by automatic annotation (unreviewed entries).

Sub-pathway: 5-aminolevulinate from L-glutamyl-tRNA(Glu)
Step 1 of 2: glutamyl-tRNA reductase (EC 1.2.1.70). Genes: hemA (SAMN02927903_00848, A0A1G5DV50)
  (S)-4-amino-5-oxopentanoate + tRNA(Glu) + NADP(+) = L-glutamyl-tRNA(Glu) + NADPH + H(+) [RHEA:12344]
Step 2 of 2: glutamate-1-semialdehyde 2,1-aminomutase (EC 5.4.3.8). Genes: hemL (SAMN02927903_02519, A0A1G5J5A4)
  (S)-4-amino-5-oxopentanoate = 5-aminolevulinate [RHEA:14265]

Sub-pathway: coproporphyrinogen-III from 5-aminolevulinate
Step 1 of 4: porphobilinogen synthase (EC 4.2.1.24). Genes: SAMN02927903_00854 (A0A1G5DW67)
  2 5-aminolevulinate = porphobilinogen + 2 H2O + H(+) [RHEA:24064]
Step 4 of 4: uroporphyrinogen decarboxylase (EC 4.1.1.37). Genes: hemE (SAMN02927903_00851, A0A1G5DW91)
  uroporphyrinogen III + 4 H(+) = coproporphyrinogen III + 4 CO2 [RHEA:19865]

Sub-pathway: protoporphyrinogen-IX from coproporphyrinogen-III (AdoMet route)
Step 1 of 1: coproporphyrinogen dehydrogenase (EC 1.3.98.3). Genes: SAMN02927903_00680 (A0A1G5CY44)
  coproporphyrinogen III + 2 S-adenosyl-L-methionine = protoporphyrinogen IX + 2 5'-deoxyadenosine + 2 L-methionine + 2 CO2 [RHEA:15425]

Sub-pathway: protoporphyrin-IX from protoporphyrinogen-IX
Step 1 of 1. Genes: SAMN02927903_00845 (A0A1G5DVM3)
  protoporphyrinogen IX + 3 A = protoporphyrin IX + 3 AH2 [RHEA:62000]
